Organism: Pontivivens insulae. Proteins placed by automatic annotation (unreviewed entries).

Sub-pathway: D-glyceraldehyde 3-phosphate and glycerone phosphate from D-glucose
Step 2 of 4: glucose-6-phosphate isomerase (EC 5.3.1.9). Genes: pgi (POI8812_00787, A0A2R8A8D4)
  alpha-D-glucose 6-phosphate = beta-D-fructose 6-phosphate [RHEA:11816]

Sub-pathway: D-glyceraldehyde 3-phosphate from glycerone phosphate
Step 1 of 1: triose-phosphate isomerase (EC 5.3.1.1). Genes: tpiA (POI8812_01360, A0A2R8AAD4)
  D-glyceraldehyde 3-phosphate = dihydroxyacetone phosphate [RHEA:18585]

Sub-pathway: pyruvate from D-glyceraldehyde 3-phosphate
Step 2 of 5: phosphoglycerate kinase (EC 2.7.2.3). Genes: pgk (POI8812_01499, A0A2R8AAD3)
  (2R)-3-phosphoglycerate + ATP = (2R)-3-phospho-glyceroyl phosphate + ADP [RHEA:14801]
Step 3 of 5: phosphoglycerate mutase (2,3-diphosphoglycerate-dependent) (EC 5.4.2.11); phosphoglycerate mutase (2,3-diphosphoglycerate-independent) (EC 5.4.2.12). Genes: gpmI (POI8812_03365, A0A2R8AG42)
  (2R)-2-phosphoglycerate = (2R)-3-phosphoglycerate [RHEA:15901]
Step 4 of 5: phosphopyruvate hydratase (EC 4.2.1.11). Genes: eno_1 (POI8812_01739, A0A2R8AB22), eno_2 (POI8812_03519, A0A2R8AGF5)
  (2R)-2-phosphoglycerate = phosphoenolpyruvate + H2O [RHEA:10164]

Pathway: glycolysis (carbohydrate degradation) in Pontivivens insulae.
